MapMan bin: RNA processing > RNA surveillance > exosome complex > associated co-factor activities > exoribonuclease (Dis3/RRP44)
Species: Petunia axillaris
Database: MapMan bin assignment (PLAZA 5.0)
Identifier: 16.4.1.2.2
Parent bin: RNA processing > RNA surveillance > exosome complex > associated co-factor activities

Genes assigned to this bin (1):
- Peaxi162Scf00040g03136
